Organism: Salipiger aestuarii. Proteins placed by automatic annotation (unreviewed entries).

Member: ethanolamine ammonia-lyase (EC 4.3.1.7). Genes: eutC (ATI53_102913, A0A327XZD9), eutB (ATI53_102912, A0A327Y6P9)
  ethanolamine = acetaldehyde + NH4(+) [RHEA:15313]

Pathway: ethanolamine degradation (amine and polyamine degradation) in Salipiger aestuarii.
